IMP biosynthesis via de novo pathway in Falsirhodobacter algicola

Class: Purine metabolism. Proteins placed by automatic annotation (unreviewed entries).

Sub-pathway: IMP from 5-formamido-1-(5-phospho-D-ribosyl)imidazole-4-carboxamide
Step 1 of 1: IMP cyclohydrolase (EC 3.5.4.10); phosphoribosylaminoimidazolecarboxamide formyltransferase (EC 2.1.2.3). Genes: purH (GR316_06815, A0A8J8MSM5)
  IMP + H2O = 5-formamido-1-(5-phospho-D-ribosyl)imidazole-4-carboxamide [RHEA:18445]
  (6R)-10-formyltetrahydrofolate + 5-amino-1-(5-phospho-beta-D-ribosyl)imidazole-4-carboxamide = 5-formamido-1-(5-phospho-D-ribosyl)imidazole-4-carboxamide + (6S)-5,6,7,8-tetrahydrofolate [RHEA:22192]

Sub-pathway: N(1)-(5-phospho-D-ribosyl)glycinamide from 5-phospho-alpha-D-ribose 1-diphosphate
Step 1 of 2: amidophosphoribosyltransferase (EC 2.4.2.14). Genes: purF (GR316_00470, A0A8J8SJX8)
  5-phospho-beta-D-ribosylamine + L-glutamate + diphosphate = 5-phospho-alpha-D-ribose 1-diphosphate + L-glutamine + H2O [RHEA:14905]
Step 2 of 2: phosphoribosylamine--glycine ligase (EC 6.3.4.13). Genes: purD (GR316_00515, A0A8J8MR22)
  5-phospho-beta-D-ribosylamine + glycine + ATP = N(1)-(5-phospho-beta-D-ribosyl)glycinamide + ADP + phosphate + H(+) [RHEA:17453]

Sub-pathway: N(2)-formyl-N(1)-(5-phospho-D-ribosyl)glycinamide from N(1)-(5-phospho-D-ribosyl)glycinamide (10-formyl THF route)
Step 1 of 1: phosphoribosylglycinamide formyltransferase 1 (EC 2.1.2.2). Genes: purN (GR316_04985, A0A8J8SKP5)
  N(1)-(5-phospho-beta-D-ribosyl)glycinamide + (6R)-10-formyltetrahydrofolate = N(2)-formyl-N(1)-(5-phospho-beta-D-ribosyl)glycinamide + (6S)-5,6,7,8-tetrahydrofolate + H(+) [RHEA:15053]

Sub-pathway: 5-amino-1-(5-phospho-D-ribosyl)imidazole from N(2)-formyl-N(1)-(5-phospho-D-ribosyl)glycinamide
Step 1 of 2: phosphoribosylformylglycinamidine synthase (EC 6.3.5.3). Genes: purL (GR316_05300, A0A8J8SKT8), purS (GR316_10870, A0A8J8SLZ0)
  N(2)-formyl-N(1)-(5-phospho-beta-D-ribosyl)glycinamide + L-glutamine + ATP + H2O = 2-formamido-N(1)-(5-O-phospho-beta-D-ribosyl)acetamidine + L-glutamate + ADP + phosphate + H(+) [RHEA:17129]
Step 1 of 2: phosphoribosylformylglycinamidine synthase (EC 6.3.5.3); glutaminase (EC 3.5.1.2). Genes: purQ (GR316_05975, A0A8J8SKV3)
  N(2)-formyl-N(1)-(5-phospho-beta-D-ribosyl)glycinamide + L-glutamine + ATP + H2O = 2-formamido-N(1)-(5-O-phospho-beta-D-ribosyl)acetamidine + L-glutamate + ADP + phosphate + H(+) [RHEA:17129]
  L-glutamine + H2O = L-glutamate + NH4(+) [RHEA:15889]
Step 2 of 2: phosphoribosylformylglycinamidine cyclo-ligase (EC 6.3.3.1). Genes: purM (GR316_04990, A0A8J8SKQ4)
  2-formamido-N(1)-(5-O-phospho-beta-D-ribosyl)acetamidine + ATP = 5-amino-1-(5-phospho-beta-D-ribosyl)imidazole + ADP + phosphate + H(+) [RHEA:23032]

Sub-pathway: 5-amino-1-(5-phospho-D-ribosyl)imidazole-4-carboxylate from 5-amino-1-(5-phospho-D-ribosyl)imidazole (N5-CAIR route)
Step 1 of 2: 5-(carboxyamino)imidazole ribonucleotide synthase (EC 6.3.4.18). Genes: purK (GR316_05430, A0A8J8MS29)
  5-amino-1-(5-phospho-beta-D-ribosyl)imidazole + hydrogencarbonate + ATP = 5-carboxyamino-1-(5-phospho-D-ribosyl)imidazole + ADP + phosphate + 2 H(+) [RHEA:19317]
Step 2 of 2: 5-(carboxyamino)imidazole ribonucleotide mutase (EC 5.4.99.18). Genes: purE (GR316_05435, A0A8J8MT29)
  5-carboxyamino-1-(5-phospho-D-ribosyl)imidazole + H(+) = 5-amino-1-(5-phospho-D-ribosyl)imidazole-4-carboxylate [RHEA:13193]

Sub-pathway: 5-amino-1-(5-phospho-D-ribosyl)imidazole-4-carboxamide from 5-amino-1-(5-phospho-D-ribosyl)imidazole-4-carboxylate
Step 1 of 2: phosphoribosylaminoimidazolesuccinocarboxamide synthase (EC 6.3.2.6). Genes: purC (GR316_04855, A0A8J8MSJ3), purC (GR316_10865, A0A8J8SM26)
  5-amino-1-(5-phospho-D-ribosyl)imidazole-4-carboxylate + L-aspartate + ATP = (2S)-2-[5-amino-1-(5-phospho-beta-D-ribosyl)imidazole-4-carboxamido]succinate + ADP + phosphate + 2 H(+) [RHEA:22628]
Step 2 of 2: adenylosuccinate lyase (EC 4.3.2.2). Genes: GR316_02070 (A0A8J8MRL8)
  (2S)-2-[5-amino-1-(5-phospho-beta-D-ribosyl)imidazole-4-carboxamido]succinate = 5-amino-1-(5-phospho-beta-D-ribosyl)imidazole-4-carboxamide + fumarate [RHEA:23920]
  N(6)-(1,2-dicarboxyethyl)-AMP = fumarate + AMP [RHEA:16853]

Sub-pathway: formate from 10-formyl-5,6,7,8-tetrahydrofolate
Step 1 of 1: formyltetrahydrofolate deformylase (EC 3.5.1.10). Genes: purU (GR316_12250, A0A8J8MVF4)
  (6R)-10-formyltetrahydrofolate + H2O = (6S)-5,6,7,8-tetrahydrofolate + formate + H(+) [RHEA:19833]
